Organism: Chitinophaga japonensis. Proteins placed by automatic annotation (unreviewed entries).

Other members. Genes: LX66_4748 (A0A562ST02), LX66_3981 (A0A562T089), LX66_0649 (A0A562TDE9)

Pathway: methylamine degradation (one-carbon metabolism) in Chitinophaga japonensis.
